# Pyruvate metabolism - Paramisgurnus dabryanus (large-scale loach)
KEGG pathway pdab00620
Organism: Paramisgurnus dabryanus (large-scale loach) (Eukaryotes > Animals > Fishes > Cypriniformes)
Derived from the reference map by orthology, which does not show that the pathway is active here.
Class: Metabolism > Carbohydrate metabolism

## Pyruvate oxidation, pyruvate => acetyl-CoA (module M00307, complete in this genome)
Step 1: Pyruvate + Thiamin diphosphate => 2-(alpha-Hydroxyethyl)thiamine diphosphate. Pyruvate + Thiamin diphosphate <=> 2-(alpha-Hydroxyethyl)thiamine diphosphate + CO2 (R00014, EC 1.2.4.1). Catalysed by pyruvate dehydrogenase E1 component subunit alpha: pdha1a (135732433); pyruvate dehydrogenase E1 component subunit beta: pdhb (135724548).
Step 2: 2-(alpha-Hydroxyethyl)thiamine diphosphate + Enzyme N6-(lipoyl)lysine <=> [Dihydrolipoyllysine-residue acetyltransferase] S-acetyldihydrolipoyllysine + Thiamin diphosphate (R03270, EC 1.2.4.1). Catalysed by pyruvate dehydrogenase E1 component subunit alpha: pdha1a; pyruvate dehydrogenase E1 component subunit beta: pdhb.
Step 3: [Dihydrolipoyllysine-residue acetyltransferase] S-acetyldihydrolipoyllysine <=> Acetyl-CoA + Enzyme N6-(dihydrolipoyl)lysine. Acetyl-CoA + Enzyme N6-(dihydrolipoyl)lysine <=> CoA + [Dihydrolipoyllysine-residue acetyltransferase] S-acetyldihydrolipoyllysine (R02569, EC 2.3.1.12). Catalysed by pyruvate dehydrogenase E2 component (dihydrolipoyllysine-residue acetyltransferase): dlat (135776311).
  Alternative to steps 1-3: Pyruvate => Acetyl-CoA. Pyruvate + CoA + NAD+ <=> Acetyl-CoA + CO2 + NADH + H+ (R00209, EC 1.2.1.104). Catalysed by pyruvate dehydrogenase E1 component subunit alpha: pdha1a; pyruvate dehydrogenase E1 component subunit beta: pdhb; dihydrolipoyl dehydrogenase: dld (135781522); pyruvate dehydrogenase E2 component (dihydrolipoyllysine-residue acetyltransferase): dlat.
Step 4: Enzyme N6-(dihydrolipoyl)lysine <=> Enzyme N6-(lipoyl)lysine. Enzyme N6-(dihydrolipoyl)lysine + NAD+ <=> Enzyme N6-(lipoyl)lysine + NADH + H+ (R07618, EC 1.8.1.4). Catalysed by dihydrolipoyl dehydrogenase: dld.

## Further reactions
  (S)-Malate <=> Pyruvate + CO2. (S)-Malate + NADP+ <=> Pyruvate + CO2 + NADPH + H+ (R00216, EC 1.1.1.40). Catalysed by malate dehydrogenase (oxaloacetate-decarboxylating)(NADP+): me3 (135733385), me1 (135788903).
  Oxaloacetate <=> (S)-Malate. (S)-Malate + NAD+ <=> Oxaloacetate + NADH + H+ (R00342, EC 1.1.1.37). Catalysed by malate dehydrogenase: mdh1ab (135737396), mdh1aa (135785789); malate dehydrogenase: mdh2 (135741307).
  Phosphoenolpyruvate => Pyruvate. ATP + Pyruvate <=> ADP + Phosphoenolpyruvate (R00200, EC 2.7.1.40). Catalysed by pyruvate kinase: pkma (135739841), pklr (135752197), pkmb (135781489).
  Acetyl phosphate => Acetate. Acetyl phosphate + H2O <=> Acetate + Orthophosphate (R00317, EC 3.6.1.7). Catalysed by acylphosphatase: acyp2 (135740763), acyp1 (135777833).
  Acetate <=> Acetyl adenylate. ATP + Acetate <=> Diphosphate + Acetyl adenylate (R00316, EC 6.2.1.1). Catalysed by acetyl-CoA synthetase: acss2l (135744344), acss1 (135748965), acss2 (135775746).
  Acetyl adenylate <=> Acetyl-CoA. Acetyl adenylate + CoA <=> AMP + Acetyl-CoA (R00236, EC 6.2.1.1). Catalysed by acetyl-CoA synthetase: acss2l, acss1, acss2.
  Acetyl-CoA => Acetoacetyl-CoA. 2 Acetyl-CoA <=> CoA + Acetoacetyl-CoA (R00238, EC 2.3.1.9). Catalysed by acetyl-CoA C-acetyltransferase: acat2 (135738057), acat1 (135743307).
  (S)-Malate <=> Pyruvate. (S)-Malate + NAD+ <=> Pyruvate + CO2 + NADH + H+ (R00214, EC 1.1.1.38). Catalysed by malate dehydrogenase (oxaloacetate-decarboxylating): me2 (135732842).
  Pyruvate => Oxaloacetate. ATP + Pyruvate + HCO3- <=> ADP + Orthophosphate + Oxaloacetate (R00344, EC 6.4.1.1). Catalysed by pyruvate carboxylase: pcxa (135776395), pcxb (135778607).
  Acetyl-CoA => Malonyl-CoA. ATP + Acetyl-CoA + HCO3- <=> ADP + Orthophosphate + Malonyl-CoA (R00742, EC 6.4.1.2). Catalysed by acetyl-CoA carboxylase / biotin carboxylase 2: acacb (135732580); acetyl-CoA carboxylase / biotin carboxylase 1: acaca (135774422).
  (R)-Lactate => Pyruvate. (R)-Lactate + 2 Ferricytochrome c <=> Pyruvate + 2 Ferrocytochrome c + 2 H+ (R00197, EC 1.1.2.4). Catalysed by D-lactate dehydrogenase (cytochrome): ldhd (135781252).
  Phosphoenolpyruvate => Pyruvate. Nucleoside triphosphate + Pyruvate <=> NDP + Phosphoenolpyruvate (R02320, EC 2.7.1.40). Catalysed by pyruvate kinase: pkma, pklr, pkmb.
  Oxaloacetate <=> Phosphoenolpyruvate. GTP + Oxaloacetate <=> GDP + Phosphoenolpyruvate + CO2 (R00431, EC 4.1.1.32). Catalysed by phosphoenolpyruvate carboxykinase (GTP): 135757784, pck1 (135760708), pck2 (135785474).
  Oxaloacetate <=> Phosphoenolpyruvate. ITP + Oxaloacetate <=> IDP + Phosphoenolpyruvate + CO2 (R00726, EC 4.1.1.32). Catalysed by phosphoenolpyruvate carboxykinase (GTP): 135757784, pck1, pck2.
  (S)-Malate <=> Fumarate. (S)-Malate <=> Fumarate + H2O (R01082, EC 4.2.1.2). Catalysed by fumarate hydratase, class II: fh (135758030).
  (S)-Lactate <=> Pyruvate. (S)-Lactate + NAD+ <=> Pyruvate + NADH + H+ (R00703, EC 1.1.1.27). Catalysed by L-lactate dehydrogenase: ldhba (135749941), ldhbb (135768223), ldha (135781642).
  Ethanol <=> Acetaldehyde. Ethanol + NADP+ <=> Acetaldehyde + NADPH + H+ (R00746, EC 1.1.1.2). Catalysed by alcohol dehydrogenase (NADP+): akr1a1b (135746184), akr1a1a (135748630).
  Acetaldehyde <=> Acetate. Acetaldehyde + NAD+ + H2O <=> Acetate + NADH + H+ (R00710, EC 1.2.1.3). Catalysed by aldehyde dehydrogenase (NAD+): aldh16a1 (135760177), aldh3a2a (135771171), aldh3a1 (135771173), 135774163, aldh3a2b (135776601); aldehyde dehydrogenase family 9 member A1: aldh9a1a.1 (135729279), 135729294, aldh9a1b (135750121); aldehyde dehydrogenase family 7 member A1: aldh7a1 (135718113).
  Ethanol <=> Acetaldehyde. Ethanol + NAD+ <=> Acetaldehyde + NADH + H+ (R00754, EC 1.1.1.1). Catalysed by S-(hydroxymethyl)glutathione dehydrogenase / alcohol dehydrogenase: 135757881, adh5l (135757894), 135787224.
  (R)-S-Lactoylglutathione => (R)-Lactate. (R)-S-Lactoylglutathione + H2O <=> Glutathione + (R)-Lactate (R01736, EC 3.1.2.6). Catalysed by hydroxyacylglutathione hydrolase: hagh (135734046).
  (R)-Lactaldehyde <=> Methylglyoxal. (R)-Lactaldehyde + NAD+ <=> Methylglyoxal + NADH + H+ (R02527, EC 1.1.1.79). Catalysed by glyoxylate/hydroxypyruvate reductase: grhpra (135758905), grhprb (135760959).
  (R)-S-Lactoylglutathione <=> Methylglyoxal. (R)-S-Lactoylglutathione <=> Glutathione + Methylglyoxal (R02530, EC 4.4.1.5). Catalysed by lactoylglutathione lyase: glo1 (135786636).

## Modules complete in this genome
  Pyruvate oxidation, pyruvate => acetyl-CoA (M00307)
